Organism: Spirodela polyrhiza
Source: MapMan bin assignment (MapMan store resource 545)

Genes assigned to this bin (4):
spipo17g0042600, spipo8g0031000, spipo14g0001300, spipo1g0032800

MapMan bin: Protein translocation > nucleus > nucleocytoplasmic transport > RAN GTPase cycle > GTPase (Ran)
Identifier: 23.5.2.3.1
Parent bin: Protein translocation > nucleus > nucleocytoplasmic transport > RAN GTPase cycle
